Photobacterium_phosphoreum_A12_bc58__testmultiplegenomes.RAST.fbamodel (TheMEMOLab/SalmonMicrobialGenomeAtlas_SMGA): Citrate cycle (TCA cycle)
Organism: Photobacterium phosphoreum
11 reactions and 14 genes.
The model file names no subsystems; reactions are grouped by the subsystem or pathway that their identifiers have in BiGG, VMH, KEGG or MetaCyc, so a group may be only a fragment of its pathway.

- NAD + L-Malate <-> NADH + Oxaloacetate + H+ in the cytosol_0. (S)-malate:NAD+ oxidoreductase (EC 1.1.1.299, 1.1.1.37), encoded by Photobacterium_phosphoreum_A12_bc58__testmultiplegenomes.RAST.CDS.959.
- H2O + Acetyl-CoA + Oxaloacetate -> CoA + H+ + Citrate in the cytosol_0. acetyl CoA oxaloacetate C acetyltransferase thioester hydrolysing (EC 2.3.3.1, 2.3.3.16, 2.3.3.3), encoded by Photobacterium_phosphoreum_A12_bc58__testmultiplegenomes.RAST.CDS.1663.
- Citrate <-> H2O + cis-Aconitate in the cytosol_0. citrate hydro lyase cis aconitate forming (EC 4.2.1.3, 4.2.1.4), encoded by Photobacterium_phosphoreum_A12_bc58__testmultiplegenomes.RAST.CDS.167 or Photobacterium_phosphoreum_A12_bc58__testmultiplegenomes.RAST.CDS.169 or Photobacterium_phosphoreum_A12_bc58__testmultiplegenomes.RAST.CDS.168 or Photobacterium_phosphoreum_A12_bc58__testmultiplegenomes.RAST.CDS.170.
- Isocitrate <-> H2O + cis-Aconitate in the cytosol_0. isocitrate hydro lyase cis aconitate forming (EC 4.2.1.3), encoded by Photobacterium_phosphoreum_A12_bc58__testmultiplegenomes.RAST.CDS.167 or Photobacterium_phosphoreum_A12_bc58__testmultiplegenomes.RAST.CDS.169 or Photobacterium_phosphoreum_A12_bc58__testmultiplegenomes.RAST.CDS.168 or Photobacterium_phosphoreum_A12_bc58__testmultiplegenomes.RAST.CDS.170.
- ATP + CoA + Succinate <-> ADP + Phosphate + Succinyl-CoA in the cytosol_0. Succinate:CoA ligase (ADP-forming) (EC 6.2.1.5), encoded by Photobacterium_phosphoreum_A12_bc58__testmultiplegenomes.RAST.CDS.1672 and Photobacterium_phosphoreum_A12_bc58__testmultiplegenomes.RAST.CDS.1671.
- Succinyl-CoA + Dihydrolipoamide <-> CoA + S-Succinyldihydrolipoamide in the cytosol_0. succinyl-CoA:enzyme N6-(dihydrolipoyl)lysine S-succinyltransferase (EC 2.3.1.61), encoded by Photobacterium_phosphoreum_A12_bc58__testmultiplegenomes.RAST.CDS.1670.
- Lipoamide + 3-Carboxy-1-hydroxypropyl-ThPP <-> TPP + S-Succinyldihydrolipoamide in the cytosol_0. 3-Carboxy-1-hydroxypropyl-ThPP:lipoamde (EC 1.2.4.2), encoded by Photobacterium_phosphoreum_A12_bc58__testmultiplegenomes.RAST.CDS.1669.
- 2-Oxoglutarate + TPP + H+ -> CO2 + 3-Carboxy-1-hydroxypropyl-ThPP in the cytosol_0. 2-Oxoglutarate:Thiamin diphosphate 2-oxidoreductase(decarboxylating (EC 1.2.4.2), encoded by Photobacterium_phosphoreum_A12_bc58__testmultiplegenomes.RAST.CDS.1669.
- L-Malate <-> H2O + Fumarate in the cytosol_0. S malate hydro lyase fumarate forming (EC 4.2.1.2), encoded by Photobacterium_phosphoreum_A12_bc58__testmultiplegenomes.RAST.CDS.3675 or Photobacterium_phosphoreum_A12_bc58__testmultiplegenomes.RAST.CDS.1886.
- NADP + Isocitrate <-> NADPH + H+ + Oxalosuccinate in the cytosol_0. Isocitrate:NADP+ oxidoreductase (decarboxylating) (EC 1.1.1.42), encoded by Photobacterium_phosphoreum_A12_bc58__testmultiplegenomes.RAST.CDS.2941 or Photobacterium_phosphoreum_A12_bc58__testmultiplegenomes.RAST.CDS.2942.
- H+ + Oxalosuccinate -> CO2 + 2-Oxoglutarate in the cytosol_0. oxalosuccinate carboxy lyase 2 oxoglutarate forming (EC 1.1.1.42, 4.1.1.-), encoded by Photobacterium_phosphoreum_A12_bc58__testmultiplegenomes.RAST.CDS.2941 or Photobacterium_phosphoreum_A12_bc58__testmultiplegenomes.RAST.CDS.2942.